Organism: Lotus japonicus
Source: MapMan bin assignment (MapMan store resource 543)

Genes assigned to this bin (13):
lotjagi1g1v0046700, lotjagi2g1v0260100, lotjagi2g1v0274000, lotjagi2g1v0398000, lotjagi3g1v0216100, lotjagi3g1v0388700, lotjagi4g1v0358400, lotjagi4g1v0431100, lotjagi5g1v0295300, lotjagi5g1v0327300, lotjagi5g1v0336700, lotjagi6g1v0046200, lotjagi6g1v0184800

MapMan bin: Cell division > cytokinesis > endoplasmic reticulum (ER) reorganisation > ER-tubule curvature-inducing protein (Reticulon)
Identifier: 13.4.5.1
Parent bin: Cell division > cytokinesis > endoplasmic reticulum (ER) reorganisation
